MapMan bin: Protein homeostasis > ubiquitin-proteasome system > ubiquitin-fold protein deconjugation > ubiquitin deconjugation > UBP deubiquitinase activities > deubiquitinase (UBP27)
Species: Oryza brachyantha
Database: MapMan bin assignment (PLAZA 5.0)
Identifier: 19.2.3.1.1.12
Parent bin: Protein homeostasis > ubiquitin-proteasome system > ubiquitin-fold protein deconjugation > ubiquitin deconjugation > UBP deubiquitinase activities

Genes assigned to this bin (1):
- LOC102716314 (ubiquitin carboxyl-terminal hydrolase 27)
